Organism: Dyella dinghuensis. Proteins placed by automatic annotation (unreviewed entries).

Sub-pathway: L-tryptophan from chorismate
Step 1 of 5: anthranilate synthase (EC 4.1.3.27). Genes: trpE (EKH79_08745, A0A432LVR4)
  chorismate + L-glutamine = anthranilate + pyruvate + L-glutamate + H(+) [RHEA:21732]
Step 2 of 5: anthranilate phosphoribosyltransferase (EC 2.4.2.18). Genes: trpD (EKH79_08725, A0A3S0PYM7)
  N-(5-phospho-beta-D-ribosyl)anthranilate + diphosphate = 5-phospho-alpha-D-ribose 1-diphosphate + anthranilate [RHEA:11768]
Step 3 of 5: phosphoribosylanthranilate isomerase (EC 5.3.1.24). Genes: trpF (EKH79_01990, A0A3S0RGA3)
  N-(5-phospho-beta-D-ribosyl)anthranilate = 1-(2-carboxyphenylamino)-1-deoxy-D-ribulose 5-phosphate [RHEA:21540]
Step 4 of 5: indole-3-glycerol-phosphate synthase (EC 4.1.1.48). Genes: trpC (EKH79_08720, A0A3S0WP55)
  1-(2-carboxyphenylamino)-1-deoxy-D-ribulose 5-phosphate + H(+) = (1S,2R)-1-C-(indol-3-yl)glycerol 3-phosphate + CO2 + H2O [RHEA:23476]
Step 5 of 5: tryptophan synthase (EC 4.2.1.20). Genes: trpB (EKH79_02000, A0A3S0Q0T1), trpA (EKH79_02005, A0A432LYI8)
  (1S,2R)-1-C-(indol-3-yl)glycerol 3-phosphate + L-serine = D-glyceraldehyde 3-phosphate + L-tryptophan + H2O [RHEA:10532]

Pathway: L-tryptophan biosynthesis (amino-acid biosynthesis) in Dyella dinghuensis.
